A KEGG organism pathway
Organism: Chryseobacterium scophthalmum (Prokaryotes > Bacteria > Bacteroidota > Chryseobacterium)
Projected from a reference pathway through KEGG orthologs, so not all of it need apply to this organism.
Only part of this genome's gene assignments is listed here.

Reaction sequence 1:
(1) D-Glucose 1-phosphate => dTDP-glucose. dTTP + D-Glucose 1-phosphate <=> Diphosphate + dTDP-glucose (R02328, EC 2.7.7.24). Catalysed by glucose-1-phosphate thymidylyltransferase: ACLB9Y_15440, rfbA (ACLB9Y_16325).
(2) dTDP-glucose => dTDP-4-oxo-6-deoxy-D-glucose. dTDP-glucose <=> dTDP-4-oxo-6-deoxy-D-glucose + H2O (R06513, EC 4.2.1.46). Catalysed by dTDP-glucose 4,6-dehydratase: rfbB (ACLB9Y_16320).
(3) dTDP-4-oxo-6-deoxy-D-glucose <=> dTDP-4-dehydro-beta-L-rhamnose (R06514, EC 5.1.3.13). Catalysed by dTDP-4-dehydrorhamnose 3,5-epimerase: rfbC (ACLB9Y_03680).
(4) dTDP-4-dehydro-beta-L-rhamnose => dTDP-L-rhamnose. dTDP-L-rhamnose + NADP+ <=> dTDP-4-dehydro-beta-L-rhamnose + NADPH + H+ (R02777, EC 1.1.1.133). Catalysed by dTDP-4-dehydrorhamnose reductase: rfbD (ACLB9Y_19630).

Further reactions:
  dTDP-6-deoxy-beta-L-talose <=> dTDP-L-rhamnose (R10279, EC 5.1.3.25). Catalysed by dTDP-L-rhamnose 4-epimerase: ACLB9Y_03645.

Name of this pathway: Polyketide sugar unit biosynthesis - Chryseobacterium scophthalmum
KEGG pathway csco00523
Class: Metabolism > Metabolism of terpenoids and polyketides

Modules complete in this genome:
  dTDP-L-Rha biosynthesis, Glc-1P => dTDP-L-Rha (M00793)
